Organism: Cardamine hirsuta
Source: MapMan bin assignment (PLAZA 5.0)

Genes assigned to this bin (9):
CARHR008460 CARHR011480 CARHR051320 CARHR077870 CARHR086370 CARHR108860 CARHR162170 CARHR205100 CARHR251760

MapMan bin: Vesicle trafficking > post-Golgi trafficking > target membrane fusion > membrane fusion complexes > Qa-type SNARE components > SYP1-group component
Identifier: 22.3.5.1.1.1
Parent bin: Vesicle trafficking > post-Golgi trafficking > target membrane fusion > membrane fusion complexes > Qa-type SNARE components
